Organism: Panicum hallii
Source: MapMan bin assignment (PLAZA 5.0)

Genes assigned to this bin (2):
- Pahal.6G295900
- Pahal.2G347100

MapMan bin: Protein homeostasis > ubiquitin-proteasome system > 26S proteasome > 20S core particle > alpha-type components > component alpha type-4
Identifier: 19.2.5.1.1.4
Parent bin: Protein homeostasis > ubiquitin-proteasome system > 26S proteasome > 20S core particle > alpha-type components
